A KEGG organism pathway
Organism: Nocardioides lacus (Prokaryotes > Bacteria > Actinomycetota > Nocardioides)
The steps and any description are KEGG's general ones. This genome's genes are matched to them by orthology.
Only part of this genome's gene assignments is listed here.

Genes:
- rnc (P5P86_07565): ribonuclease III [K03685; EC 3.1.26.3]
- orn (P5P86_16705): oligoribonuclease [K13288; EC 3.1.-.-]

This pathway is Ribosome biogenesis in eukaryotes - Nocardioides lacus.
KEGG pathway nlb03008
Class: Genetic Information Processing > Translation
